Glyoxylate cycle in Hymenobacter jeollabukensis

Class: Carbohydrate metabolism. Proteins placed by automatic annotation (unreviewed entries).

Sub-pathway: (S)-malate from isocitrate
Step 2 of 2: malate synthase (EC 2.3.3.9). Genes: aceB (FDY95_13580, A0A5R8WQ53)
  glyoxylate + acetyl-CoA + H2O = (S)-malate + CoA + H(+) [RHEA:18181]
